1944635.3 (emmamglass/ProbioticsAndWomensHealth), a genome-scale metabolic model of Sutterella seckii: subsystems with one or two reactions
The model file names no subsystems; reactions are grouped by the subsystem or pathway that their identifiers have in BiGG, VMH, KEGG or MetaCyc, so a group may be only a fragment of its pathway.
Identifiers like sutk:FG381_10885 are KEGG genes, often of other species, which seem to stand in for this genome's matching genes.

S-methyl-5'-thioadenosine degradation III
1. S-Methyl-5'-Thioadenosine Amidohydrolase (rxn16503_c), EC 3.5.4.31
   5-Methylthioadenosine + H2O + H+ <-> 5'-Deoxy-5'-methylthioinosine + NH3  (cytosol)
   Genes: sutk:FG381_10885 or sutk:FG381_06415
2. S-Methyl-5'-Thioinosine:Phosphate S-Methyl-5-Thio-Alpha-D-Ribosyl-Transferase (rxn16511_c), EC 2.4.2.44
   methylthioribose-1-phosphate + HYXN -> Phosphate + 5'-Deoxy-5'-methylthioinosine  (cytosol)
   Genes: sutk:FG381_04140

Toluene degradation
1. Dienelactone Hydrolase (rxn16084_c), EC 3.1.1.45
   2-Chloro-5-methyl-cis-dienelactone + H2O <-> 2-Chloro-5-methylmaleylacetate + H+  (cytosol)
   Genes: xba:C7S18_18470 or lgl:AO203_08880 or llu:AKJ09_01258 or dpg:DESPIGER_0862
2. Dienelactone Hydrolase (rxn16082_c), EC 3.1.1.45
   3-Chloro-2-methylmaleylacetate + H+ -> 3-Chloro-2-methyldienelactone + H2O  (cytosol)
   Genes: xba:C7S18_18470 or lgl:AO203_08880 or llu:AKJ09_01258 or dpg:DESPIGER_0862

Phenylpropanoid biosynthesis
1. Beta-D-Glucosyl-2-Coumarinate Glucohydrolase (rxn33569_c), EC 3.2.1.21
   beta-D-Glucosyl-2-coumarinate + H2O <-> beta-D-Glucose + 2-Coumarinate  (cytosol)
   Genes: mfol:DXT68_14260

cyanate degradation
1. Carbonic acid hydro-lyase (rxn37640_c), EC 4.2.1.1
   H+ + H2CO3 <-> H2O + CO2  (cytosol)
   Genes: alg:AQULUS_11450 or sutt:SUTMEG_13120 or npn:JI59_07570

Aminoacyl-tRNA biosynthesis
1. Glu-Trna(Gln):L-Glutamine Amido-Ligase(Adp-Forming) (rxn10534_c), EC 6.3.5.7
   Glu-tRNA(Gln) + H2O + ATP + L-Glutamine <-> Gln-tRNA(Gln) + ADP + Phosphate + L-Glutamate + H+  (cytosol)
   Genes: sutk:FG381_07850 or sutk:FG381_07845 or sutk:FG381_07840
2. Asp-tRNA(Asn):L-glutamine amido-ligase (ADP-forming) (rxn11595_c), EC 6.3.5.6
   Asn-tRNA(Asn) + ADP + Phosphate + L-Glutamate + 2 H+ <-> Asp-tRNA(Asn) + H2O + ATP + L-Glutamine  (cytosol)
   Genes: sutk:FG381_07850 or sutk:FG381_07845 or sutk:FG381_07840

Sphingolipid metabolism
1. Sulfatide sulfohydrolase (rxn06798_c), EC 3.1.6.1, 3.1.6.8
   Sulfatide + H2O <-> Cerebroside + Sulfate + H+  (cytosol)
   Genes: vir:X953_15095

Steroid hormone biosynthesis
1. Estrone 3-sulfate sulfohydrolase (rxn02798_c), EC 3.1.6.1, 3.1.6.2
   Estrone 3-sulfate + H2O -> Estrone + Sulfate + H+  (cytosol)
   Genes: vir:X953_15095

Galactose metabolism
1. 4-epimerase (rxn38829_c), EC 5.1.3.2
   UDP-glucose <-> UDP-galactose  (cytosol)
   Genes: sutk:FG381_07220
2. D-Galactonate hydro-lyase (rxn02173_c), EC 4.2.1.6
   D-Galactonate -> 2-Dehydro-3-deoxy-D-galactonate + H2O  (cytosol)
   Genes: ibu:IB211_03129c

Ascorbate and aldarate metabolism
1. D-Glucuronolactone:NAD+ oxidoreductase (rxn02122_c), EC 1.2.1.3
   Glucurone + 2 H2O + NAD <-> D-Glucarate + NADH + 3 H+  (cytosol)
   Genes: sutk:FG381_04580 or sutk:FG381_02705 or sld:T261_0279
2. L-ascorbate 6-phosphate lactonase (rxn07492_c), EC 3.1.1.-
   L-Ascorbate 6-phosphate + H2O <-> 3-keto-L-gulonate-6-phosphate  (cytosol)
   Genes: plen:EIM92_01785

Polycyclic aromatic hydrocarbon degradation
1. 4-Hydroxyphthalate carboxy-lyase (rxn03676_c), EC 4.1.1.55
   4-Hydroxyphthalate + H+ -> 3-Hydroxybenzoate + CO2  (cytosol)
   Genes: sutk:FG381_12310
2. 4,5-Dihydroxyphthalate Carboxy-Lyase (3,4-Dihydroxybenzoate-Forming) (rxn01196_c), EC 4.1.1.55
   4,5-Dihydroxyphthalate + H+ -> Protocatechuate + CO2  (cytosol)
   Genes: sutk:FG381_12310

Caprolactam degradation
1. epsilon-Caprolactone lactonohydrolase (rxn02663_c), EC 3.1.1.-, 3.1.1.17
   2-Oxepanone + H2O -> 6-Hydroxyhexanoate + H+  (cytosol)
   Genes: lmoi:VV02_08280
2. N-cyclohexylformamide hydro-lyase (rxn04023_c), EC 4.2.1.103
   N-Cyclohexylformamide + H+ <-> Cyclohexyl isocyanide + H2O  (cytosol)
   Genes: lrz:BJI69_17595 or vma:VAB18032_07885

molybdenum cofactor biosynthesis
1. ATP:molybdopterin adenylyltransferase (rxn16574_c), EC 2.7.7.75
   Molybdopterin + ATP <-> 5'-O-{[({[(5aR,8R,9aR)-2-amino-4-oxo-6-sulfanyl-7-sulfido-3,5,5a,8,9a,10-hexahydro-4H-pyrano[3,2-g]pteridin-8-yl]methoxy}phosphinato)oxy]phosphinato}adenosine + PPi  (cytosol)
   Genes: sutk:FG381_09445 or bbay:A4V04_07180 or rpne:NCTC8284_03738
2. Adenylyl-Molybdopterin:Molybdate Molybdate Transferase (Amp-Forming) (rxn16583_c), EC 2.10.1.1
   Molybdate + 5'-O-{[({[(5aR,8R,9aR)-2-amino-4-oxo-6-sulfanyl-7-sulfido-3,5,5a,8,9a,10-hexahydro-4H-pyrano[3,2-g]pteridin-8-yl]methoxy}phosphinato)oxy]phosphinato}adenosine + H+ <-> Mo-molybdopterin + H2O + AMP  (cytosol)
   Genes: lxl:KDY119_02433 or sutk:FG381_06220 or mnr:ACZ75_25005 or bbay:A4V04_09185 or asr:WL1483_2535 or iva:Isova_2221 or aai:AARI_04680 or sutk:FG381_05515

Geraniol degradation
1. 3-hydroxy-5-methylhex-4-enoyl-CoA hydro-lyase (rxn07882_c), EC 4.2.1.-, 4.2.1.17
   (2E)-5-Methylhexa-2,4-dienoyl-CoA + H2O <-> 3-Hydroxy-5-methylhex-4-enoyl-CoA  (cytosol)
   Genes: zdf:AN401_12610

unsaturated, even numbered fatty acid beta-oxidation
1. Atech2 (rxn32636_c), EC 4.2.1.119, 4.2.1.17, 4.2.1.55
   3-Hydroxybutanoyl-CoA <-> H2O + Crotonyl-CoA  (cytosol)
   Genes: zdf:AN401_12610 or dex:HWD60_13890

enterobacterial common antigen biosynthesis
1. Udp-N-Acetyl-D-Glucosamine:Undecaprenyl-Phosphate N-Acetyl-D-Glucosamine Phosphotransferase (rxn08040_c), EC 2.7.8.33
   UDP-N-acetylglucosamine + Undecaprenylphosphate <-> Undecaprenyl diphospho N-acetyl-glucosamine + UMP  (cytosol)
   Genes: gur:Gura_3046

Carbon fixation in photosynthetic organisms
1. Transketolase, Putative (rxn31366_c), EC 2.2.1.1
   D-fructose-6-phosphate + Glyceraldehyde3-phosphate <-> D-Xylulose5-phosphate + D-Erythrose4-phosphate  (cytosol)
   Genes: sutk:FG381_09355
2. Sedoheptulose 1,7-Bisphosphate D-Glyceraldehyde-3-Phosphate-Lyase (rxn31868_c), EC 4.1.2.-, 4.1.2.13
   D-Erythrose4-phosphate + Glycerone-phosphate <-> Sedoheptulose 1,7-bisphosphate  (cytosol)
   Genes: sutk:FG381_06510

Butirosin and neomycin biosynthesis
1. FMNH2:NAD+ oxidoreductase (rxn03974_c), EC 1.5.1.-, 1.5.1.29, 1.5.1.39
   FMNH2 + NAD <-> FMN + NADH + H+  (cytosol)
   Genes: bae:BATR1942_20640
2. FMN reductase (rxn13939_c), EC 1.5.1.-, 1.5.1.29, 1.5.1.38
   NADPH + FMN + H+ <-> NADP + FMNH2  (cytosol)
   Genes: bae:BATR1942_20640

C5-Branched dibasic acid metabolism
1. cis-Aconitate carboxy-lyase (rxn01605_c), EC 4.1.1.6
   cis-Aconitate + H+ -> Itaconate + CO2  (cytosol)
   Genes: bcai:K788_0005394 or phs:C2L64_29605 or frp:AX769_07395

glycerol degradation V
1. Phosphoenolpyruvate:glycerone phosphotransferase (rxn00745_c), EC 2.7.1.121
   Phosphoenolpyruvate + Glycerone -> Pyruvate + Glycerone-phosphate  (cytosol)
   Genes: plap:EAO79_14435

Naphthalene degradation
1. Alcohol:Nad+ Oxidoreductase (rxn31891_c), EC 1.1.1.1
   (2-Naphthyl)methanol + NAD <-> 2-Naphthaldehyde + NADH + H+  (cytosol)
   Genes: abut:Ami103574_05030
2. 1-Hydroxymethylnaphthalene:Nad+ Oxidoreductase (rxn04726_c), EC 1.1.1.1
   1-Naphthalenemethanol + NAD <-> 1-Naphthaldehyde + NADH + H+  (cytosol)
   Genes: abut:Ami103574_05030

Retinol metabolism
1. Retinol Dehydrogenase (rxn32074_c), EC 1.1.1.1, 1.1.1.105
   Retinol + NAD <-> Retinal + NADH + H+  (cytosol)
   Genes: abut:Ami103574_05030

Styrene degradation
1. Acrylamidase (rxn38278_c), EC 3.5.1.4
   Acrylamide + H2O -> Acrylate + NH3  (cytosol)
   Genes: vei:Veis_0353 or lagg:B0E33_10030

D-Alanine metabolism
1. ALAR (rxn38030_c), EC 5.1.1.1
   L-Alanine <-> D-Alanine  (cytosol)
   Genes: sutk:FG381_04390
2. ALAALAr (rxn38070_c), EC 6.3.2.4
   2 D-Alanine + ATP -> ADP + Phosphate + H+ + Ala-Ala  (cytosol)
   Genes: sutk:FG381_09080

Taurine and hypotaurine metabolism
1. (5-L-Glutamyl)-Peptide:Taurine 5-Glutamyltransferase (rxn06025_c), EC 2.3.2.2
   Taurine + (5-L-Glutamyl)-peptide <-> 5-Glutamyl-taurine + Peptide  (cytosol)
   Genes: sutk:FG381_04465
2. Acetate Kinase (Ec:2.7.2.1) (rxn34299_c), EC 2.7.2.15
   ATP + Acetate <-> ADP + Acetylphosphate  (cytosol)
   Genes: achr:C2U31_11105

Ether lipid metabolism
1. R07385 (rxn33140_c), EC 3.1.4.4
   Plasmenylethanolamine + H2O <-> 2-Acyl-1-(1-alkenyl)-sn-glycero-3-phosphate + H+ + Aminoethanol  (cytosol)
   Genes: sutk:FG381_01530

N-Glycan biosynthesis
1. GDPmannose:dolichyl-phosphate O-beta-D-mannosyltransferase (rxn05918_c), EC 2.4.1.83
   Dolichyl phosphate + H+ + GDP-mannose <-> Dolichyl phosphate D-mannose + GDP  (cytosol)
   Genes: orn:DV701_02960

superpathway of seleno-compound metabolism
1. O3-Acetyl-L-serine acetate-lyase (adding hydrogen sulfide) (rxn35480_c), EC 2.5.1.47
   O-Acetyl-L-serine + Selenide <-> Selenocysteine + Acetate  (cytosol)
   Genes: sutk:FG381_07665

Biosynthesis of ansamycins
1. 1-deoxy-1-imino-D-erythrose 4-phosphate synthase (rxn38499_c), EC 2.2.1.1
   Aminofructose 6-phosphate + ribose-5-phosphate <-> Iminoerythrose 4-phosphate + Sedoheptulose7-phosphate  (cytosol)
   Genes: sutk:FG381_09355

Synthesis and degradation of ketone bodies
1. 3-Hydroxybutanoate:Nad+ Oxidoreductase, Glyoxysome (rxn34633_c), EC 1.1.1.30
   (R)-3-Hydroxybutanoate + NAD <-> Acetoacetate + NADH + H+  (cytosol)
   Genes: ppic:PhaeoP14_02132

trehalose degradation I (low osmolarity)
1. R06113 (rxn15074_c), EC 3.2.1.122, 3.2.1.93
   H2O + Trehalose 6-phosphate <-> beta-D-Glucose + beta-D-Glucose 6-phosphate  (cytosol)
   Genes: elp:P12B_c3817

Kdo transfer to lipid IVA III (Chlamydia)
1. Cmp-3-Deoxy-D-Manno-Oct-2-Ulosonate:(Kdo)2-Lipid Iva 3-Deoxy-D-Manno-Oct-2-Ulosonate Transferase [(2->8) Glycosidic Bond-Forming] (rxn16607_c), EC 2.4.99.14
   CMP-KDO + kdo2-lipid iva <-> Kdo3-lipid IVA + CMP + H+  (cytosol)
   Genes: sutk:FG381_07130 or hhl:Halha_2401

Biosynthesis of unsaturated fatty acids
1. rxn07573 (rxn07573_c), EC 1.1.1.-
   3-Oxostearoyl-CoA + NADPH + H+ <-> 3-Hydroxystearoyl-CoA + NADP  (cytosol)
   Genes: sutk:FG381_05345 or sutk:FG381_02685

Drug metabolism - other enzymes
1. 6-thioinosine 5'-monophosphate:NAD+ oxidoreductase (rxn11768_c), EC 1.1.1.205
   6-Thioinosine 5'-monophosphate + H2O + NAD <-> 6-Thioxanthine 5'-monophosphate + NADH + H+  (cytosol)
   Genes: sutk:FG381_05245 or mka:MK1600
2. 6-Thioxanthine 5'-Monophosphate:L-Glutamine Amido-Ligase (Amp-Forming) (rxn11772_c), EC 6.3.5.2
   H2O + ATP + L-Glutamine + 6-Thioxanthine 5'-monophosphate <-> 6-Thioguanosine monophosphate + PPi + AMP + L-Glutamate + 3 H+  (cytosol)
   Genes: sutk:FG381_05250

Phosphonate and phosphinate metabolism
1. acetyl-CoA:demethylphosphinothricin N-acetyltransferase (rxn14043_c), EC 2.3.1.-, 2.3.1.183
   Demethylphosphinothricin + Acetyl-CoA <-> N-Adpt + CoA + H+  (cytosol)
   Genes: sxi:SXIM_43020
2. Phosphonoacetate phosphonohydrolase (rxn00228_c), EC 3.11.1.2
   Fosfonet + H2O -> Phosphate + Acetate + H+  (cytosol)
   Genes: bvv:BHK69_06145

Biosynthesis of type II polyketide products
1. R09354 (rxn16195_c)
   Plicamycin -> 4'-keto-mithramycin + 2 H+  (cytosol)
   Genes: ag:CAK50787

superpathway of (Kdo)2-lipid A biosynthesis
1. D-Arabinose-5-Phosphate Aldose-Ketose-Isomerase (rxn32044_c), EC 5.3.1.13
   D-Ribulose5-phosphate <-> D-Arabinose5-phosphate  (cytosol)
   Genes: sutk:FG381_07365

iron reduction and absorption
1. RXN-9458.ce (rxn25583_c)
   2 Fe2+ [extracellular] <-> 2 Fe2+ [cytosol]

nitrite-dependent anaerobic methane oxidation
1. R09996 (rxn16842_c)
   2 NO <-> O2 + N2  (cytosol)

pyoverdine I biosynthesis
1. RXN-11126 (rxn21417_c)
   2 N5-formyl-N5-hydroxy-L-ornithine + L-2,4-Diaminobutyrate + L-Glutamate + L-Lysine + L-Arginine + 2 L-Serine + L-Tyrosine + 2 L-Threonine <-> ferribactin + 12 H2O  (cytosol)
2. rxn42091_c
   11 ATP + L-Glutamate + L-Lysine + L-Arginine + 2 L-Serine + L-Tyrosine + 2 L-Threonine + L-2,4-Diaminobutyrate + 2 N5-formyl-N5-hydroxy-L-ornithine <-> H2O + 11 PPi + 11 AMP + 22 H+ + ferribactin  (cytosol)

nitrogen fixation II (flavodoxin)
1. Reduced Flavodoxin:Dinitrogen Oxidoreductase (Atp-Hydrolysing) (rxn20288_c), EC 1.19.6.1
   H2O + ATP + 7 H+ + N2 + 6 Reduced-flavodoxins <-> ADP + Phosphate + 2 NH3 + 6 Oxidized-flavodoxins  (cytosol)

L-isoleucine biosynthesis V
1. rxn41988_c
   2 Oxidized-ferredoxins + CoA + 3MOP <-> 2-Methylbutyryl-CoA + 2 Reduced-ferredoxins + CO2 + H+  (cytosol)

L-leucine degradation I
1. 2Keto-4Methyl-Pentanoate-Dehydrog-Rxn.M (rxn27534_c), EC 1.2.1.25
   NAD + CoA + 4MOP <-> NADH + CO2 + Isovaleryl-CoA  (cytosol)

L-lysine biosynthesis I
1. L-Aspartate-4-Semialdehyde Hydro-Lyase (Adding Pyruvate And Cyclizing) (rxn01644_c), EC 4.2.1.52
   Pyruvate + L-Aspartate4-semialdehyde -> Dihydrodipicolinate + 2 H2O + H+  (cytosol)

L-proline biosynthesis II (from arginine)
1. L-Citrulline N5-carbamoyldihydrolase (rxn00465_c), EC 3.5.1.20
   H2O + 2 H+ + Citrulline <-> CO2 + NH3 + Ornithine  (cytosol)

Carbon fixation pathways in prokaryotes
1. rxn40099_c
   CoA + CO + 5-Methyltetrahydrofolate -> Acetyl-CoA + H+ + Tetrahydrofolate  (cytosol)

nitrate reduction I (denitrification)
1. Trans-Rxn0-239.Cp (rxn09004_c)
   Nitrite [extracellular] + Nitrate [extracellular] <-> Nitrite [cytosol] + Nitrate [cytosol]

sedoheptulose bisphosphate bypass
1. ATP:Sedoheptulose 7-phosphate 1-phosphotransferase (rxn01343_c), EC 2.7.1.11
   ATP + Sedoheptulose7-phosphate <-> ADP + H+ + Sedoheptulose 1,7-bisphosphate  (cytosol)